MapMan bin: Protein homeostasis > ubiquitin-proteasome system > ubiquitin-fold protein conjugation > ubiquitin conjugation (ubiquitylation) > ubiquitin-ligase E3 activities > U-Box E3 ligase activities > group-II ligase
Species: Oryza alta
Database: MapMan bin assignment (PLAZA 5.0)
Identifier: 19.2.2.1.4.2.1
Parent bin: Protein homeostasis > ubiquitin-proteasome system > ubiquitin-fold protein conjugation > ubiquitin conjugation (ubiquitylation) > ubiquitin-ligase E3 activities > U-Box E3 ligase activities

Genes assigned to this bin (56):
GWHGAZTO001774 GWHGAZTO005730 GWHGAZTO006310 GWHGAZTO006455 GWHGAZTO006916 GWHGAZTO013984 GWHGAZTO013985 GWHGAZTO015533 GWHGAZTO017345 GWHGAZTO018491 GWHGAZTO020340 GWHGAZTO020562 GWHGAZTO020564 GWHGAZTO020617 GWHGAZTO023337 GWHGAZTO025829 GWHGAZTO029040 GWHGAZTO030213 GWHGAZTO035370 GWHGAZTO036549 GWHGAZTO037740 GWHGAZTO037742 GWHGAZTO038012 GWHGAZTO038559 GWHGAZTO046387
GWHGAZTO048507 GWHGAZTO048534 GWHGAZTO051115 GWHGAZTO051190 GWHGAZTO058061 GWHGAZTO058643 GWHGAZTO058801 GWHGAZTO059253 GWHGAZTO066270 GWHGAZTO066279 GWHGAZTO067296 GWHGAZTO069065 GWHGAZTO070069 GWHGAZTO071976 GWHGAZTO072198 GWHGAZTO072199 GWHGAZTO072254 GWHGAZTO075757 GWHGAZTO078672 GWHGAZTO079892 GWHGAZTO084290 GWHGAZTO085445 GWHGAZTO086587 GWHGAZTO086588 GWHGAZTO086818
GWHGAZTO087264 GWHGAZTO093314 GWHGAZTO095072 GWHGAZTO095115 GWHGAZTO097569 GWHGAZTO097621
